Organism: Bradyrhizobium huanghuaihaiense. Proteins placed by automatic annotation (unreviewed entries).

Sub-pathway: phenylpyruvate from prephenate
Step 1 of 1: prephenate dehydratase (EC 4.2.1.51). Genes: IQ16_07251 (A0A562QW83)
  prephenate + H(+) = 3-phenylpyruvate + CO2 + H2O [RHEA:21648]

Pathway: L-phenylalanine biosynthesis (amino-acid biosynthesis) in Bradyrhizobium huanghuaihaiense.
